Glutathione biosynthesis in Pseudocercospora fuligena

Class: Sulfur metabolism. Proteins placed by automatic annotation (unreviewed entries).

Sub-pathway: glutathione from L-cysteine and L-glutamate
Step 1 of 2: glutamate--cysteine ligase (EC 6.3.2.2). Genes: HII31_01478 (A0A8H6VLR1)
  L-cysteine + L-glutamate + ATP = gamma-L-glutamyl-L-cysteine + ADP + phosphate + H(+) [RHEA:13285]
Step 2 of 2: glutathione synthase (EC 6.3.2.3). Genes: HII31_08698 (A0A8H6RGZ8)
  gamma-L-glutamyl-L-cysteine + glycine + ATP = glutathione + ADP + phosphate + H(+) [RHEA:13557]

Not placed at a step:
Other members. Genes: HII31_12371 (A0A8H6R829), HII31_08925 (A0A8H6RF51)
